A KEGG organism pathway
Organism: Neisseria zoodegmatis (Prokaryotes > Bacteria > Betaproteobacteria > Neisseria)
Derived from the reference map by orthology, which does not show that the pathway is active here.

Reaction sequence 1
1) Pyruvate => (S)-2-Acetolactate. (S)-2-Acetolactate + CO2 <=> 2 Pyruvate (R00226, EC 2.2.1.6). Catalysed by acetolactate synthase I/II/III large subunit: ilvI (SAMEA4504057_2060); acetolactate synthase I/III small subunit: ilvH (SAMEA4504057_2059).
2) (S)-2-Acetolactate <=> 3-Hydroxy-3-methyl-2-oxobutanoic acid (R05071, EC 1.1.1.86). Catalysed by ketol-acid reductoisomerase: ilvC (SAMEA4504057_2057).
3) 3-Hydroxy-3-methyl-2-oxobutanoic acid <=> (R)-2,3-Dihydroxy-3-methylbutanoate. (R)-2,3-Dihydroxy-3-methylbutanoate + NADP+ <=> 3-Hydroxy-3-methyl-2-oxobutanoic acid + NADPH + H+ (R04440, EC 1.1.1.86). Catalysed by ketol-acid reductoisomerase: ilvC.
* Alternative to steps 2-3: (S)-2-Acetolactate => (R)-2,3-Dihydroxy-3-methylbutanoate. (R)-2,3-Dihydroxy-3-methylbutanoate + NADP+ <=> (S)-2-Acetolactate + NADPH + H+ (R04439, EC 1.1.1.86). Catalysed by ketol-acid reductoisomerase: ilvC.
4) (R)-2,3-Dihydroxy-3-methylbutanoate => 3-Methyl-2-oxobutanoic acid. (R)-2,3-Dihydroxy-3-methylbutanoate <=> 3-Methyl-2-oxobutanoic acid + H2O (R04441, EC 4.2.1.9). Catalysed by dihydroxy-acid dehydratase: ilvD_1 (SAMEA4504057_1057).
5) 3-Methyl-2-oxobutanoic acid => L-Valine. L-Valine + 2-Oxoglutarate <=> 3-Methyl-2-oxobutanoic acid + L-Glutamate (R01214, EC 2.6.1.42). Catalysed by branched-chain amino acid aminotransferase: ilvE (SAMEA4504057_1179).
6) New starting compound: 2-Oxobutanoate => (S)-2-Aceto-2-hydroxybutanoate. Pyruvate + 2-Oxobutanoate <=> (S)-2-Aceto-2-hydroxybutanoate + CO2 (R08648, EC 2.2.1.6). Catalysed by acetolactate synthase I/II/III large subunit: ilvI; acetolactate synthase I/III small subunit: ilvH.
7) (S)-2-Aceto-2-hydroxybutanoate <=> (R)-3-Hydroxy-3-methyl-2-oxopentanoate (R05069, EC 1.1.1.86). Catalysed by ketol-acid reductoisomerase: ilvC.
8) (R)-3-Hydroxy-3-methyl-2-oxopentanoate <=> (R)-2,3-Dihydroxy-3-methylpentanoate. (R)-2,3-Dihydroxy-3-methylpentanoate + NADP+ <=> (R)-3-Hydroxy-3-methyl-2-oxopentanoate + NADPH + H+ (R05068, EC 1.1.1.86). Catalysed by ketol-acid reductoisomerase: ilvC.
9) (R)-2,3-Dihydroxy-3-methylpentanoate => (S)-3-Methyl-2-oxopentanoic acid. (R)-2,3-Dihydroxy-3-methylpentanoate <=> (S)-3-Methyl-2-oxopentanoic acid + H2O (R05070, EC 4.2.1.9). Catalysed by dihydroxy-acid dehydratase: ilvD_1.
10) (S)-3-Methyl-2-oxopentanoic acid => L-Isoleucine. L-Isoleucine + 2-Oxoglutarate <=> (S)-3-Methyl-2-oxopentanoic acid + L-Glutamate (R02199, EC 2.6.1.42). Catalysed by branched-chain amino acid aminotransferase: ilvE.

Reaction sequence 2
1) 3-Methyl-2-oxobutanoic acid + Acetyl-CoA => alpha-Isopropylmalate. alpha-Isopropylmalate + CoA <=> Acetyl-CoA + 3-Methyl-2-oxobutanoic acid + H2O (R01213, EC 2.3.3.13). Catalysed by 2-isopropylmalate synthase: leuA (SAMEA4504057_2134).
2) alpha-Isopropylmalate <=> (2R,3S)-3-Isopropylmalate. alpha-Isopropylmalate <=> 2-Isopropylmaleate + H2O (R03968, EC 4.2.1.33). Catalysed by 3-isopropylmalate/(R)-2-methylmalate dehydratase large subunit: leuC (SAMEA4504057_1241); 3-isopropylmalate/(R)-2-methylmalate dehydratase small subunit: leuD1 (SAMEA4504057_1243). Then: (2R,3S)-3-Isopropylmalate <=> 2-Isopropylmaleate + H2O (R04001, EC 4.2.1.33). Catalysed by 3-isopropylmalate/(R)-2-methylmalate dehydratase large subunit: leuC; 3-isopropylmalate/(R)-2-methylmalate dehydratase small subunit: leuD1.
3) (2R,3S)-3-Isopropylmalate => 4-Methyl-2-oxopentanoate. (2R,3S)-3-Isopropylmalate + NAD+ <=> (2S)-2-Isopropyl-3-oxosuccinate + NADH + H+ (R04426, EC 1.1.1.85). Catalysed by 3-isopropylmalate dehydrogenase: leuB (SAMEA4504057_1304). Then: 4-Methyl-2-oxopentanoate + CO2 <=> (2S)-2-Isopropyl-3-oxosuccinate (R01652). Non-enzymatic.

Reaction sequence 3 (genes listed for only part of it)
1) Pyruvate => (R)-2-Methylmalate. Reaction R07399. No gene is listed for this step.
2) (R)-2-Methylmalate => 2-Methylmaleate. (R)-2-Methylmalate <=> 2-Methylmaleate + H2O (R03896, EC 4.2.1.35). Catalysed by 3-isopropylmalate/(R)-2-methylmalate dehydratase large subunit: leuC; 3-isopropylmalate/(R)-2-methylmalate dehydratase small subunit: leuD1.
3) 2-Methylmaleate => D-erythro-3-Methylmalate. 2-Methylmaleate + H2O <=> D-erythro-3-Methylmalate (R03898, EC 4.2.1.35). Catalysed by 3-isopropylmalate/(R)-2-methylmalate dehydratase large subunit: leuC; 3-isopropylmalate/(R)-2-methylmalate dehydratase small subunit: leuD1.
4) D-erythro-3-Methylmalate => 2-Oxobutanoate. 2-Oxobutanoate + CO2 + NADH + H+ <=> D-erythro-3-Methylmalate + NAD+ (R00994, EC 1.1.1.85). Catalysed by 3-isopropylmalate dehydrogenase: leuB.

Further reactions
* L-Threonine => 2-Oxobutanoate. L-Threonine <=> 2-Oxobutanoate + Ammonia (R00996, EC 4.3.1.19). Catalysed by threonine dehydratase: ilvA (SAMEA4504057_1495).
* 3-Methyl-2-oxobutanoic acid <=> L-Valine. L-Valine + Pyruvate <=> 3-Methyl-2-oxobutanoic acid + L-Alanine (R01215, EC 2.6.1.66). Catalysed by valine--pyruvate aminotransferase: avtA (SAMEA4504057_0624).
* L-Leucine <=> 4-Methyl-2-oxopentanoate. L-Leucine + 2-Oxoglutarate <=> 4-Methyl-2-oxopentanoate + L-Glutamate (R01090, EC 2.6.1.42). Catalysed by branched-chain amino acid aminotransferase: ilvE.

The pathway described above: Valine, leucine and isoleucine biosynthesis - Neisseria zoodegmatis
KEGG pathway nzo00290
Class: Metabolism > Amino acid metabolism

Modules complete in this genome
* Valine/isoleucine biosynthesis, pyruvate => valine / 2-oxobutanoate => isoleucine (M00019)
* Isoleucine biosynthesis, threonine => 2-oxobutanoate => isoleucine (M00570)
* Leucine biosynthesis, 2-oxoisovalerate => 2-oxoisocaproate (M00432)
